Organism: Calamus simplicifolius
Source: MapMan bin assignment (PLAZA 5.0)

Genes assigned to this bin (3):
- CALSI_Maker00042036
- CALSI_Maker00026933
- CALSI_Maker00036105

MapMan bin: RNA processing > organelle machinery > ribonuclease activities > endoribonuclease (CSP41)
Identifier: 16.11.1.5
Parent bin: RNA processing > organelle machinery > ribonuclease activities
